Gut microbiome atlas model msp_0827: Lipopolysaccharide biosynthesis
Organism: unclassified Odoribacteraceae (metagenomic species pangenome msp_0827)
12 reactions.
The model file names no subsystems; reactions are grouped by the subsystem or pathway that their identifiers have in BiGG, VMH, KEGG or MetaCyc, so a group may be only a fragment of its pathway.

- H2O + Phosphoenolpyruvate + D-Arabinose5-phosphate => Phosphate + H+ + 3-Deoxy-D-manno-octulosonate8-phosphate in the cytosol. 2-Dehydro-3-deoxy-D-octonate-8-phosphate (EC 2.5.1.55, 4.1.2.16), no gene assigned.
- H2O + 3-Deoxy-D-manno-octulosonate8-phosphate => Phosphate + H+ + KDO in the cytosol. 3-Deoxy-D-manno-octulosonate-8-phosphate 8-phosphohydrolase (EC 3.1.3.45), no gene assigned.
- CTP + KDO => PPi + CMP-KDO in the cytosol. CTP:3-deoxy-D-manno-octulosonate cytidylyltransferase (EC 2.7.7.38), no gene assigned.
- ATP + D-Glycero-D-manno-heptose7-phosphate => ADP + D-Glycero-D-manno-heptose1-7-bisphosphate in the cytosol. D-glycero-D-manno-heptose 7-phosphate kinase (EC 2.7.-.-, 2.7.1.-), no gene assigned.
- H2O + D-Glycero-D-manno-heptose1-7-bisphosphate => Phosphate + H+ + D-Glycero-D-manno-heptose1-phosphate in the cytosol. D-glycero-D-manno-heptose 1,7-bisphosphate phosphatase (EC 3.1.-.-), no gene assigned.
- ATP + D-Glycero-D-manno-heptose1-phosphate <=> PPi + ADP-D-glycero-D-manno-heptose in the cytosol. D-glycero-D-manno-hepose 1-phosphate adenyltransferase (EC 2.7.-.-, 2.7.7.-), no gene assigned.
- UDP-N-acetylglucosamine + HMA => UDP-3-O-(beta-hydroxymyristoyl)-N-acetylglucosamine + ACP in the cytosol. (R)-3-Hydroxytetradecanoly-[acyl-carrier-protein]:UDP-N-acetyl- (EC 2.3.1.129), no gene assigned.
- H2O + UDP-3-O-(beta-hydroxymyristoyl)-N-acetylglucosamine => Acetate + UDP-3-O-(beta-hydroxymyristoyl)-D-glucosamine in the cytosol. UDP-3-O-acetylglucosamine deacetylase (EC 3.5.1.-), no gene assigned.
- UDP-3-O-(beta-hydroxymyristoyl)-D-glucosamine + HMA => H+ + UDP-2,3-bis(3-hydroxytetradecanoyl)glucosamine + ACP in the cytosol. UDP-3-O-(3-hydroxymyristoyl)glucosamine acyltransferase (EC 2.3.1.-), no gene assigned.
- H2O + UDP-2,3-bis(3-hydroxytetradecanoyl)glucosamine => UMP + Lipid X in the cytosol. UDP-2,3-bis(3-hydroxytetradecanoyl)glucosamine diphosphatase (EC 3.6.1.-), no gene assigned.
- UDP-2,3-bis(3-hydroxytetradecanoyl)glucosamine + Lipid X <=> UDP + Lipid A disaccharide in the cytosol. UDP-2,3-bis(3-hydroxytetradecanoyl)-beta-D-glucosamine:2,3-bis-(3- (EC 2.4.1.182), no gene assigned.
- kdo2-lipid iva + Dodecanoyl-ACP => Lauroyl-KDO2-lipid IV(A) + ACP in the cytosol. Endotoxin Synthesis (lauroyl transferase) (EC 2.3.1.-), no gene assigned.